Protein degradation > peptidase families > metallopeptidase activities > M16 families > Nardilysin-like peptidase
Arabidopsis thaliana, MapMan bin assignment (Mercator4 X4, Ensembl Plants 39)

Identifier: 19.5.5.4.2
Parent bin: Protein degradation > peptidase families > metallopeptidase activities > M16 families

Genes assigned to this bin (2):
- AT3G57460 (catalytic/ metal ion binding / metalloendopeptidase/ zinc ion binding protein)
- AT3G57470 (Insulinase (Peptidase family M16) family protein)
